EMBL GEMs Sinorhizobium fredii NGR234: Transport
Organism: Sinorhizobium fredii NGR234
91 reactions and 135 genes.
The model file names no subsystems; reactions are grouped by the subsystem or pathway that their identifiers have in BiGG, VMH, KEGG or MetaCyc, so a group may be only a fragment of its pathway.

1. 2 Phosphoglycolate transport inout via proton symport
   H+ [extracellular space] + 2-Phosphoglycolate [extracellular space] <-> 2-Phosphoglycolate [cytosol] + H+ [cytosol]

2. 3  AMP transport inout via proton symport
   3'-AMP [extracellular space] + H+ [extracellular space] <-> H+ [cytosol] + 3'-AMP [cytosol]

3. 3  CMP transport in via proton symport
   3'-cmp [extracellular space] + H+ [extracellular space] <-> H+ [cytosol] + 3'-cmp [cytosol]

4. Guanosine 3  phsophate transport inout via proton symport
   3'-GMP [extracellular space] + H+ [extracellular space] <-> H+ [cytosol] + 3'-GMP [cytosol]

5. 3  UMP transport in via proton symport
   3'-UMP [extracellular space] + H+ [extracellular space] <-> H+ [cytosol] + 3'-UMP [cytosol]

6. 4-hydroxy-L-threonine transport
   4-Hydroxy-L-threonine [extracellular space] <-> 4-Hydroxy-L-threonine [periplasm]
   Genes: YP_002827539.1

7. L-alanine transport via ABC system
   ATP [cytosol] + H2O [cytosol] + L-Alanine [extracellular space] -> ADP [cytosol] + L-Alanine [cytosol] + H+ [cytosol] + Phosphate [cytosol]
   Genes: YP_002823846.1 and YP_002824468.1 and YP_002825094.1 and YP_002827028.1 and YP_002827030.1

8. L-arabinose transport via ABC system, EC 3.6.3.17
   ATP [cytosol] + H2O [cytosol] + L-Arabinose [extracellular space] -> ADP [cytosol] + L-Arabinose [cytosol] + H+ [cytosol] + Phosphate [cytosol]
   Genes: YP_002824511.1

9. Butanesulfonate transport via ABC system
   ATP [cytosol] + H2O [cytosol] + Butanesulfonate [extracellular space] -> ADP [cytosol] + H+ [cytosol] + Phosphate [cytosol] + Butanesulfonate [cytosol]
   Genes: YP_002822829.1 and YP_002822831.1 and YP_002826996.1

10. Calcium transport inout via proton antiporter
   Calcium [cytosol] + H+ [extracellular space] <-> H+ [cytosol] + Calcium [extracellular space]
   Genes: NP_443877.1 or YP_002822268.1

11. Cadminum transport out via antiport
   Cadmium [cytosol] + H+ [extracellular space] + Potassium [extracellular space] -> H+ [cytosol] + Potassium [cytosol] + Cadmium [extracellular space]

12. Choline transport via ABC system
   ATP [cytosol] + H2O [cytosol] + Choline [extracellular space] -> ADP [cytosol] + Choline [cytosol] + H+ [cytosol] + Phosphate [cytosol]
   Genes: YP_002823503.1 and YP_002823504.1 and YP_002823505.1 and YP_002823506.1

13. Choline sulfate transport in via ABC system
   ATP [cytosol] + H2O [cytosol] + Choline sulfate [extracellular space] -> ADP [cytosol] + H+ [cytosol] + Phosphate [cytosol] + Choline sulfate [cytosol]

14. Citrate transport in via Ni complex
   Citrate [extracellular space] + H+ [extracellular space] + Nickel [extracellular space] -> Citrate [cytosol] + H+ [cytosol] + Nickel [cytosol]

15. Cobalt (Co+2) transport via diffusion (extracellular to cytoplasm)
   Co2+ [cytosol] <-> Co2+ [extracellular space]
   Genes: YP_002825927.1

16. Chromate transport out via proton antiport
   H+ [extracellular space] + Chromate [cytosol] -> H+ [cytosol] + Chromate [extracellular space]
   Genes: YP_002824960.1

17. Dextrin transport in via proton symport
   H+ [extracellular space] + Dextrin [extracellular space] -> H+ [cytosol] + Dextrin [cytosol]

18. Dihydroxyacetone transport via facilitated diffusion
   Dihydroxyacetone [extracellular space] <-> Dihydroxyacetone [cytosol]

19. 1-deoxy-d-xyluose transport
   1-deoxy-D-xylulose [extracellular space] <-> 1-deoxy-D-xylulose [periplasm]
   Genes: YP_002827539.1

20. Ethanesulfonate transport via ABC system
   ATP [cytosol] + H2O [cytosol] + Ethanesulfonate [extracellular space] -> ADP [cytosol] + H+ [cytosol] + Phosphate [cytosol] + Ethanesulfonate [cytosol]
   Genes: YP_002822829.1 and YP_002822831.1 and YP_002826996.1

21. Iron (II) transport via ABC system
   ATP [cytosol] + H2O [cytosol] + Fe2+ [extracellular space] -> ADP [cytosol] + Fe2+ [cytosol] + H+ [cytosol] + Phosphate [cytosol]
   Genes: YP_002827657.1 or (YP_002823275.1 and YP_002827502.1)

22. Iron (III) transport via ABC system, EC 3.6.3.30
   ATP [cytosol] + H2O [cytosol] + Fe3+ [extracellular space] -> ADP [cytosol] + Fe3+ [cytosol] + H+ [cytosol] + Phosphate [cytosol]
   Genes: YP_002823275.1 and YP_002827502.1

23. Folate transport via proton simport
   H+ [extracellular space] + Folate [extracellular space] <-> H+ [cytosol] + Folate [cytosol]

24. D-fructose transport via PEP:Pyr PTS
   Phosphoenolpyruvate [cytosol] + D-Fructose [extracellular space] -> D-Fructose 1-phosphate [cytosol] + Pyruvate [cytosol]
   Genes: YP_002824572.1 or (YP_002824572.1 and YP_002827161.1 and YP_002827872.1)

25. Fumarate reversible transport via symport
   Fumarate [extracellular space] + H+ [extracellular space] <-> Fumarate [cytosol] + H+ [cytosol]
   Genes: YP_002824245.1

26. D-galactose transport via ABC system, EC 3.6.3.17
   ATP [cytosol] + H2O [cytosol] + D-Galactose [extracellular space] -> ADP [cytosol] + D-Galactose [cytosol] + H+ [cytosol] + Phosphate [cytosol]
   Genes: YP_002824256.1 or (YP_002823513.1 and YP_002823761.1 and YP_002827058.1) or (YP_002824163.1 and YP_002824191.1 and YP_002824256.1)

27. D-galactonate transport via proton symport, reversible
   D-Galactonate [extracellular space] + H+ [extracellular space] <-> D-Galactonate [cytosol] + H+ [cytosol]

28. Galactarate transport in via proton symport
   H+ [extracellular space] + D Galactarate [extracellular space] -> H+ [cytosol] + D Galactarate [cytosol]

29. D-glucose transport via ABC system, EC 3.6.3.17
   ATP [cytosol] + H2O [cytosol] + D-Glucose [extracellular space] -> ADP [cytosol] + D-Glucose [cytosol] + H+ [cytosol] + Phosphate [cytosol]
   Genes: (YP_002822484.1 and YP_002824509.1 and YP_002824510.1) or (YP_002823513.1 and YP_002823761.1 and YP_002827058.1)

30. L-glutamine transport via ABC system, EC 3.6.3.21
   ATP [cytosol] + H2O [cytosol] + L-Glutamine [extracellular space] -> ADP [cytosol] + L-Glutamine [cytosol] + H+ [cytosol] + Phosphate [cytosol]
   Genes: (YP_002822386.1 and YP_002823381.1 and YP_002823383.1) or (YP_002827766.1 and YP_002827767.1 and YP_002827768.1) or (YP_002822387.1 and YP_002822388.1 and YP_002823380.1 and YP_002824433.1)

31. L-glutamate transport via ABC system, EC 3.6.3.21
   ATP [cytosol] + H2O [cytosol] + L-Glutamate [extracellular space] -> ADP [cytosol] + L-Glutamate [cytosol] + H+ [cytosol] + Phosphate [cytosol]
   Genes: YP_002822387.1 and YP_002822808.1

32. Glucan transport via ATP transporter
   ATP [cytosol] + H2O [cytosol] + Beta-1,3/1,4-glucan (Barley, n=6, Glc beta1->3,4 Glc) [extracellular space] -> ADP [cytosol] + H+ [cytosol] + Phosphate [cytosol] + Beta-1,3/1,4-glucan (Barley, n=6, Glc beta1->3,4 Glc) [cytosol]

33. Glucan transport via ATP transporter
   ATP [cytosol] + H2O [cytosol] + Beta-1,3/1,4-glucan (Barley, n=4, Glc beta1->3,4 Glc) [extracellular space] -> ADP [cytosol] + H+ [cytosol] + Phosphate [cytosol] + Beta-1,3/1,4-glucan (Barley, n=4, Glc beta1->3,4 Glc) [cytosol]

34. Glycine transport via ABC system
   ATP [cytosol] + H2O [cytosol] + Glycine [periplasm] -> ADP [cytosol] + Glycine [cytosol] + H+ [cytosol] + Phosphate [cytosol]
   Genes: YP_002825847.1 and YP_002825848.1 and YP_002825849.1 and YP_002825850.1

35. Glycine betaine transport via ABC system
   ATP [cytosol] + H2O [cytosol] + Glycine betaine [extracellular space] -> ADP [cytosol] + Glycine betaine [cytosol] + H+ [cytosol] + Phosphate [cytosol]
   Genes: YP_002823503.1 and YP_002823504.1 and YP_002823505.1 and YP_002823506.1

36. Glycine betaine transport via proton symport, reversible
   Glycine betaine [extracellular space] + H+ [extracellular space] <-> Glycine betaine [cytosol] + H+ [cytosol]
   Genes: YP_002827136.1

37. Sn-Glycerol 3-phosphate transport via ABC system, EC 3.6.3.20
   ATP [cytosol] + H2O [cytosol] + Glycerol 3-phosphate [extracellular space] -> ADP [cytosol] + Glycerol 3-phosphate [cytosol] + H+ [cytosol] + Phosphate [cytosol]
   Genes: (NP_444005.1 and NP_444008.1 and YP_002824224.1 and YP_002827059.1) or (YP_002824226.1 and YP_002828152.1 and YP_002828153.1 and YP_002828154.1)

38. L-gulonate transport
   L-gulonate [extracellular space] <-> L-gulonate [periplasm]
   Genes: YP_002827539.1

39. Hexadecanoate transport via proton symport
   H+ [periplasm] + Hexadecanoate (n-C16:0) [periplasm] -> H+ [cytosol] + Hexadecanoate (n-C16:0) [cytosol]
   Genes: YP_002827733.1

40. Hexanesulfonate transport via ABC system
   ATP [cytosol] + H2O [cytosol] + Hexanesulfonate [extracellular space] -> ADP [cytosol] + H+ [cytosol] + Phosphate [cytosol] + Hexanesulfonate [cytosol]
   Genes: YP_002822829.1 and YP_002822831.1 and YP_002826996.1

41. Mercury transport
   Hg2+ [extracellular space] <-> Hg2+ [cytosol]

42. Ydroxyphenylacetate transport in via proton symporter
   H+ [extracellular space] + 4-Hydroxyphenylacetate [extracellular space] <-> H+ [cytosol] + 4-Hydroxyphenylacetate [cytosol]
   Genes: YP_002824232.1

43. L-isoleucine transport via ABC system
   ATP [cytosol] + H2O [cytosol] + L-Isoleucine [extracellular space] -> ADP [cytosol] + H+ [cytosol] + L-Isoleucine [cytosol] + Phosphate [cytosol]
   Genes: YP_002823846.1 and YP_002824468.1 and YP_002825094.1 and YP_002827028.1 and YP_002827030.1

44. Inositol transport in via ABC transport
   ATP [cytosol] + H2O [cytosol] + Myo-Inositol [extracellular space] -> ADP [cytosol] + H+ [cytosol] + Myo-Inositol [cytosol] + Phosphate [cytosol]
   Genes: YP_002822436.1 and YP_002822437.1 and YP_002822438.1 and YP_002824271.1

45. Inositol transport in via proton symport
   H+ [extracellular space] + Myo-Inositol [extracellular space] <-> H+ [cytosol] + Myo-Inositol [cytosol]

46. Isethionate transport via ABC system
   ATP [cytosol] + H2O [cytosol] + Isethionate [extracellular space] -> ADP [cytosol] + H+ [cytosol] + Phosphate [cytosol] + Isethionate [cytosol]
   Genes: YP_002822829.1 and YP_002822831.1 and YP_002826996.1

47. Potassium ABC transporter, EC 3.6.3.12
   ATP [cytosol] + H2O [cytosol] + Potassium [extracellular space] -> ADP [cytosol] + H+ [cytosol] + Potassium [cytosol] + Phosphate [cytosol]
   Genes: YP_002823451.1 and YP_002823452.1 and YP_002823453.1

48. Lactose transport via ABC system (import)
   ATP [cytosol] + H2O [cytosol] + Lactose [extracellular space] -> ADP [cytosol] + H+ [cytosol] + Lactose [cytosol] + Phosphate [cytosol]
   Genes: (YP_002822488.1 and YP_002823333.1 and YP_002828004.1) or (YP_002824003.1 and YP_002824004.1 and YP_002826034.1)

49. L-leucine transport via ABC system
   ATP [cytosol] + H2O [cytosol] + L-Leucine [extracellular space] -> ADP [cytosol] + H+ [cytosol] + L-Leucine [cytosol] + Phosphate [cytosol]
   Genes: YP_002823846.1 and YP_002824468.1 and YP_002825094.1 and YP_002827028.1 and YP_002827030.1

50. Laminoribiose transport via ABC-transporter
   ATP [cytosol] + H2O [cytosol] + Laminaribiose [extracellular space] -> ADP [cytosol] + H+ [cytosol] + Phosphate [cytosol] + Laminaribiose [cytosol]
   Genes: YP_002823513.1 and YP_002823761.1 and YP_002827058.1

51. L lysine transport out via proton antiport reversible
   L-Lysine [cytosol] + H+ [extracellular space] -> H+ [cytosol] + L-Lysine [extracellular space]
   Genes: YP_002823894.1

52. L malate reversible transport via proton symport
   H+ [extracellular space] + L-Malate [extracellular space] <-> H+ [cytosol] + L-Malate [cytosol]
   Genes: YP_002824245.1

53. Malate transport via diffusion (periplasm to cytosol)
   H+ [periplasm] + L-Malate [periplasm] <-> H+ [cytosol] + L-Malate [cytosol]

54. Maltose transport via ABC system, EC 3.6.3.19
   ATP [cytosol] + H2O [cytosol] + Maltose [extracellular space] -> ADP [cytosol] + H+ [cytosol] + Maltose [cytosol] + Phosphate [cytosol]
   Genes: (YP_002822484.1 and YP_002824509.1 and YP_002824510.1) or (YP_002823513.1 and YP_002823761.1 and YP_002827058.1) or (NP_444005.1 and NP_444008.1 and YP_002824224.1 and YP_002827059.1)

55. MALTHPabc
   ATP [cytosol] + H2O [cytosol] + Maltoheptaose [extracellular space] -> ADP [cytosol] + H+ [cytosol] + Maltoheptaose [cytosol] + Phosphate [cytosol]
   Genes: YP_002822484.1 and YP_002824509.1 and YP_002824510.1

56. Maltotriose transport via ABC system, EC 3.6.3
   ATP [cytosol] + H2O [cytosol] + Maltotriose [extracellular space] -> ADP [cytosol] + H+ [cytosol] + Maltotriose [cytosol] + Phosphate [cytosol]
   Genes: YP_002823513.1 and YP_002823761.1 and YP_002827058.1

57. Mannotetraose transport via ABC transporter
   ATP [cytosol] + H2O [cytosol] + Mannotetraose [extracellular space] -> ADP [cytosol] + H+ [cytosol] + Phosphate [cytosol] + Mannotetraose [cytosol]

58. Melibiose transport via ABC system (import)
   ATP [cytosol] + H2O [cytosol] + Melibiose [extracellular space] -> ADP [cytosol] + H+ [cytosol] + Melibiose [cytosol] + Phosphate [cytosol]
   Genes: YP_002823513.1 and YP_002823761.1 and YP_002827058.1

59. L-methionine transport via ABC system
   ATP [cytosol] + H2O [cytosol] + L-Methionine [extracellular space] -> ADP [cytosol] + H+ [cytosol] + L-Methionine [cytosol] + Phosphate [cytosol]
   Genes: YP_002827437.1 and YP_002827438.1 and YP_002827439.1

60. Magnesium transport in/out via permease (no H+)
   Magnesium [extracellular space] -> Magnesium [cytosol]
   Genes: YP_002825773.1 or YP_002825927.1

61. Methanesulfonate transport via ABC system
   ATP [cytosol] + H2O [cytosol] + Methanesulfonate [extracellular space] -> ADP [cytosol] + H+ [cytosol] + Methanesulfonate [cytosol] + Phosphate [cytosol]
   Genes: YP_002822829.1 and YP_002822831.1 and YP_002826996.1

62. Nitrate transport in via nitrite antiport
   Nitrite [cytosol] + Nitrate [extracellular space] -> Nitrate [cytosol] + Nitrite [extracellular space]
   Genes: YP_002827763.1

63. O-antigen unit (O5) translocase
   H+ [periplasm] + Undecaprenyl diphosphate galactose-rhamnose-mannose-abequose-acetyl [cytosol] -> H+ [cytosol] + Undecaprenyl diphosphate galactose-rhamnose-mannose-abequose-acetyl [periplasm]

64. O-antigen unit (O5) translocase
   Undecaprenyl diphosphate galactose-rhamnose-mannose-abequose-acetyl [periplasm] -> Undecaprenyl diphosphate galactose-rhamnose-mannose-abequose-acetyl [extracellular space]

65. Pdima translocase
   Phthiocerol dimycocerosate A (Mtb) [cytosol] -> Phthiocerol dimycocerosate A (Mtb) [extracellular space]

66. Phosphate transport via ABC system, EC 3.6.3.27
   ATP [cytosol] + H2O [cytosol] + Phosphate [extracellular space] -> ADP [cytosol] + H+ [cytosol] + 2 Phosphate [cytosol]
   Genes: YP_002824702.1 or (YP_002824699.1 and YP_002824700.1 and YP_002824701.1 and YP_002824702.1)

67. Phosphate transport in/out via three Na+ symporter
   3 Sodium [extracellular space] + Phosphate [extracellular space] -> 3 Sodium [cytosol] + Phosphate [cytosol]
   Genes: YP_002825988.1

68. L-proline transport via ABC system
   ATP [cytosol] + H2O [cytosol] + L-Proline [extracellular space] -> ADP [cytosol] + H+ [cytosol] + Phosphate [cytosol] + L-Proline [cytosol]
   Genes: YP_002827242.1 and YP_002827243.1 and YP_002827244.1

69. Putrescine transport via ABC system, EC 3.6.3.31
   ATP [cytosol] + H2O [cytosol] + Putrescine [extracellular space] -> ADP [cytosol] + H+ [cytosol] + Phosphate [cytosol] + Putrescine [cytosol]
   Genes: (YP_002822580.1 and YP_002823629.1 and YP_002823630.1 and YP_002824177.1) or (YP_002824879.1 and YP_002824880.1 and YP_002824881.1 and YP_002824882.1) or (YP_002826683.1 and YP_002826684.1 and YP_002826685.1 and YP_002826686.1)

70. Agmatine/putrescine antiporter (periplasm)
   Putrescine [cytosol] + Agmatine [periplasm] <-> Agmatine [cytosol] + Putrescine [periplasm]
   Genes: YP_002825972.1

71. D-ribose transport via ABC system, EC 3.6.3.17
   ATP [cytosol] + H2O [cytosol] + D-Ribose [extracellular space] -> ADP [cytosol] + H+ [cytosol] + Phosphate [cytosol] + D-Ribose [cytosol]
   Genes: (YP_002822327.1 and YP_002825173.1 and YP_002825175.1) or (YP_002822484.1 and YP_002824509.1 and YP_002824510.1) or (YP_002823752.1 and YP_002823753.1 and YP_002823754.1 and YP_002823755.1)

72. L-rhamnose transport (ATP-dependent)
   ATP [cytosol] + H2O [cytosol] + L-Rhamnose [extracellular space] -> ADP [cytosol] + H+ [cytosol] + Phosphate [cytosol] + L-Rhamnose [cytosol]
   Genes: NP_444084.1 and NP_444085.1 and YP_002823439.1 and YP_002823440.1 and YP_002823441.1

73. SKMt2
   H+ [extracellular space] + Shikimate [extracellular space] <-> H+ [cytosol] + Shikimate [cytosol]
   Genes: YP_002824079.1

74. Sulfate transport in via proton symport
   H+ [extracellular space] + Sulfate [extracellular space] -> H+ [cytosol] + Sulfate [cytosol]
   Genes: YP_002823624.1 or YP_002826163.1

75. Spermidine transport via ABC system, EC 3.6.3.31
   ATP [cytosol] + H2O [cytosol] + Spermidine [extracellular space] -> ADP [cytosol] + H+ [cytosol] + Phosphate [cytosol] + Spermidine [cytosol]
   Genes: (YP_002822580.1 and YP_002823629.1 and YP_002823630.1 and YP_002824177.1) or (YP_002826683.1 and YP_002826684.1 and YP_002826685.1 and YP_002826686.1)

76. Sulfur diffusion
   Sulfur [extracellular space] <-> Sulfur [cytosol]
   Genes: none (spontaneous)

77. Sucrose ABC transporter (periplasm)
   ATP [cytosol] + H2O [cytosol] + Sucrose [periplasm] -> ADP [cytosol] + H+ [cytosol] + Phosphate [cytosol] + Sucrose [cytosol]
   Genes: YP_002824226.1 and YP_002824861.1 and YP_002824862.1 and YP_002824863.1

78. Sulfoacetate transport via ABC system
   ATP [cytosol] + H2O [cytosol] + Sulfoacetate [extracellular space] -> ADP [cytosol] + H+ [cytosol] + Phosphate [cytosol] + Sulfoacetate [cytosol]
   Genes: YP_002822829.1 and YP_002822831.1 and YP_002826996.1

79. Sulfate transport via ABC system, EC 3.6.3.25
   ATP [cytosol] + H2O [cytosol] + Sulfate [extracellular space] -> ADP [cytosol] + H+ [cytosol] + Phosphate [cytosol] + Sulfate [cytosol]
   Genes: YP_002826388.1

80. Tartrate/succinate antiporter
   Succinate [cytosol] + L-tartrate [extracellular space] <-> L-tartrate [cytosol] + Succinate [extracellular space]

81. Taurine transport via ABC system, EC 3.6.3.36
   ATP [cytosol] + H2O [cytosol] + Taurine [extracellular space] -> ADP [cytosol] + H+ [cytosol] + Phosphate [cytosol] + Taurine [cytosol]
   Genes: (YP_002822829.1 and YP_002822831.1 and YP_002826996.1) or (YP_002823965.1 and YP_002823966.1 and YP_002823967.1)

82. Thiamine transport via ABC system
   ATP [cytosol] + H2O [cytosol] + Thiamin [extracellular space] -> ADP [cytosol] + H+ [cytosol] + Phosphate [cytosol] + Thiamin [cytosol]
   Genes: YP_002827745.1 and YP_002827746.1 and YP_002827747.1

83. Trehalose  transport via ABC system
   ATP [cytosol] + H2O [cytosol] + Trehalose [extracellular space] -> ADP [cytosol] + H+ [cytosol] + Phosphate [cytosol] + Trehalose [cytosol]
   Genes: YP_002822484.1 and YP_002824509.1 and YP_002824510.1

84. Thiosulfate transport via ABC system, EC 3.6.3.25
   ATP [cytosol] + H2O [cytosol] + Thiosulfate [extracellular space] -> ADP [cytosol] + H+ [cytosol] + Phosphate [cytosol] + Thiosulfate [cytosol]
   Genes: YP_002826388.1

85. L-valine transport via ABC system
   ATP [cytosol] + H2O [cytosol] + L-Valine [extracellular space] -> ADP [cytosol] + H+ [cytosol] + Phosphate [cytosol] + L-Valine [cytosol]
   Genes: YP_002823846.1 and YP_002824468.1 and YP_002825094.1 and YP_002827028.1 and YP_002827030.1

86. Xylotriose ABC transport
   ATP [cytosol] + H2O [cytosol] + Xylotriose [extracellular space] -> ADP [cytosol] + H+ [cytosol] + Phosphate [cytosol] + Xylotriose [cytosol]

87. D-xylose transport via ABC system
   ATP [cytosol] + H2O [cytosol] + D-Xylose [extracellular space] -> ADP [cytosol] + H+ [cytosol] + Phosphate [cytosol] + D-Xylose [cytosol]
   Genes: (YP_002822327.1 and YP_002822959.1 and YP_002827853.1) or (YP_002822484.1 and YP_002824509.1 and YP_002824510.1) or (YP_002826924.1 and YP_002826925.1 and YP_002826933.1) or (NP_444084.1 and YP_002823439.1 and YP_002823440.1 and YP_002823441.1 and YP_002823928.1)

88. Oligo-xylan ABC transport
   ATP [cytosol] + H2O [cytosol] + Xylan (4 backbone units, 1 glcur side chain) [extracellular space] -> ADP [cytosol] + H+ [cytosol] + Phosphate [cytosol] + Xylan (4 backbone units, 1 glcur side chain) [cytosol]
   Genes: NP_444084.1 and YP_002823439.1 and YP_002823440.1 and YP_002823441.1 and YP_002823928.1

89. Xylobiose ABC transport
   ATP [cytosol] + H2O [cytosol] + Xylobiose [extracellular space] -> ADP [cytosol] + H+ [cytosol] + Phosphate [cytosol] + Xylobiose [cytosol]

90. Copper transport via ABC system, EC 3.6.3.4
   ATP [cytosol] + H2O [cytosol] + Cu2+ [extracellular space] -> ADP [cytosol] + Cu2+ [cytosol] + H+ [cytosol] + Phosphate [cytosol]
   Genes: YP_002827085.1

91. Copper export via ATPase, EC 3.6.3.4
   ATP [cytosol] + Cu2+ [cytosol] + H2O [cytosol] -> ADP [cytosol] + H+ [cytosol] + Phosphate [cytosol] + Cu2+ [extracellular space]
   Genes: YP_002822824.1 or YP_002822951.1 or YP_002823449.1 or YP_002827085.1

Genes: YP_002827539.1, YP_002825972.1, YP_002823846.1, YP_002824468.1, YP_002825094.1, YP_002827028.1, YP_002827030.1, YP_002824511.1, YP_002822829.1, YP_002822831.1, YP_002826996.1, NP_443877.1, YP_002822268.1, YP_002823503.1, YP_002823504.1, YP_002823505.1, YP_002823506.1, YP_002825927.1, YP_002824960.1, YP_002827085.1, YP_002822824.1, YP_002822951.1, YP_002823449.1, YP_002827657.1, YP_002823275.1, YP_002827502.1, YP_002824572.1, YP_002827161.1, YP_002827872.1, YP_002824245.1, YP_002824256.1, YP_002823513.1, YP_002823761.1, YP_002827058.1, YP_002824163.1, YP_002824191.1, YP_002822484.1, YP_002824509.1, YP_002824510.1, YP_002822386.1, YP_002823381.1, YP_002823383.1, YP_002827766.1, YP_002827767.1, YP_002827768.1, YP_002822387.1, YP_002822388.1, YP_002823380.1, YP_002824433.1, YP_002822808.1, YP_002825847.1, YP_002825848.1, YP_002825849.1, YP_002825850.1, YP_002827136.1, NP_444005.1, NP_444008.1, YP_002824224.1, YP_002827059.1, YP_002824226.1, YP_002828152.1, YP_002828153.1, YP_002828154.1, YP_002827733.1, YP_002824232.1, YP_002822436.1, YP_002822437.1, YP_002822438.1, YP_002824271.1, YP_002823451.1, YP_002823452.1, YP_002823453.1, YP_002822488.1, YP_002823333.1, YP_002828004.1, YP_002824003.1, YP_002824004.1, YP_002826034.1, YP_002823894.1, YP_002827437.1, YP_002827438.1, YP_002827439.1, YP_002825773.1, YP_002827763.1, YP_002824702.1, YP_002824699.1, YP_002824700.1, YP_002824701.1, YP_002825988.1, YP_002827242.1, YP_002827243.1, YP_002827244.1, YP_002822580.1, YP_002823629.1, YP_002823630.1, YP_002824177.1, YP_002824879.1, YP_002824880.1, YP_002824881.1, YP_002824882.1, YP_002826683.1, YP_002826684.1, YP_002826685.1, YP_002826686.1, YP_002822327.1, YP_002825173.1, YP_002825175.1, YP_002823752.1, YP_002823753.1, YP_002823754.1, YP_002823755.1, NP_444084.1, NP_444085.1, YP_002823439.1, YP_002823440.1, YP_002823441.1, YP_002824079.1, YP_002823624.1, YP_002826163.1, YP_002824861.1, YP_002824862.1, YP_002824863.1, YP_002826388.1, YP_002823965.1, YP_002823966.1, YP_002823967.1, YP_002827745.1, YP_002827746.1, YP_002827747.1, YP_002822959.1, YP_002827853.1, YP_002826924.1, YP_002826925.1, YP_002826933.1, YP_002823928.1